Pathway: Streptomycin biosynthesis - Paludibacterium flexuosum
KEGG pathway pflx00521
Organism: Paludibacterium flexuosum (Prokaryotes > Bacteria > Betaproteobacteria > Paludibacterium)
Genes are placed on KEGG's reference pathway by orthology. The organism may not use every step.
Only part of this genome's gene assignments is listed here.
Class: Metabolism > Biosynthesis of other secondary metabolites

Streptomycin is an aminocyclitol-aminoglycoside antibiotic produced by Streptomyces griseus. Streptomycin consists of aminocyclitol (streptidine), 6-deoxyhexose (streptose), and N-methyl-L-glucosamine moieties, which are formed by independent biosynthetic pathways. All of the moieties are derived from D-glucose. The streptidine moiety is synthesized via myo-inositol, which is then oxidized at C-1 and transaminated to give scyllo-inosamine. After phosphorylation, the compound is transamidinated by arginine. The same procedure is repeated at the C-3 position. The streptose moiety is made from D-glucose via a dTDP-glucose pathway. The exact biosynthetic route for the N-methyl-L-glucosamine moiety is unknown, though the biosynthetic gene cluster have been proposed.

Reactions:
* dTDP-glucose => dTDP-4-oxo-6-deoxy-D-glucose. dTDP-glucose <=> dTDP-4-oxo-6-deoxy-D-glucose + H2O (R06513, EC 4.2.1.46). Catalysed by dTDP-glucose 4,6-dehydratase: rfbB (THUN1379_27720).
